Pyridoxal 5'-phosphate salvage in Neotamlana sedimentorum

Class: Cofactor metabolism. Proteins placed by automatic annotation (unreviewed entries).

Sub-pathway: pyridoxal 5'-phosphate from pyridoxine 5'-phosphate
Step 1 of 1: pyridoxal 5'-phosphate synthase (EC 1.4.3.5). Genes: pdxH (PW52_13100, A0A0D7W6U4)
  pyridoxine 5'-phosphate + O2 = pyridoxal 5'-phosphate + H2O2 [RHEA:15149]
  pyridoxamine 5'-phosphate + O2 + H2O = pyridoxal 5'-phosphate + H2O2 + NH4(+) [RHEA:15817]
